Iron-sulfur cluster biosynthesis in Thioploca ingrica

Class: Cofactor biosynthesis. Proteins placed by automatic annotation (unreviewed entries).

Member: cysteine desulfurase (EC 2.8.1.7). Genes: iscS (THII_2636, A0A090AFM6)
  (sulfur carrier)-H + L-cysteine = (sulfur carrier)-SH + L-alanine [RHEA:43892]
